Organism: Roseovarius halotolerans. Proteins placed by automatic annotation (unreviewed entries).

Sub-pathway: succinyl-CoA from propanoyl-CoA
Step 1 of 3: propionyl-CoA carboxylase (EC 6.4.1.3). Genes: accA1_2 (ROH8110_02639, A0A1X6ZEF1)
  propanoyl-CoA + hydrogencarbonate + ATP = (S)-methylmalonyl-CoA + ADP + phosphate + H(+) [RHEA:23720]

Pathway: propanoyl-CoA degradation (metabolic intermediate metabolism) in Roseovarius halotolerans.
